Lipid IV(A) biosynthesis in Pseudoduganella ginsengisoli

Class: Glycolipid biosynthesis. Proteins placed by automatic annotation (unreviewed entries).

Sub-pathway: lipid IV(A) from (3R)-3-hydroxytetradecanoyl-[acyl-carrier-protein] and UDP-N-acetyl-alpha-D-glucosamine
Step 1 of 6: acyl-[acyl-carrier-protein]--UDP-N-acetylglucosamine O-acyltransferase (EC 2.3.1.129). Genes: lpxA (GM668_21950, A0A6L6Q646)
  a (3R)-hydroxyacyl-[ACP] + UDP-N-acetyl-alpha-D-glucosamine = a UDP-3-O-[(3R)-3-hydroxyacyl]-N-acetyl-alpha-D-glucosamine + holo-[ACP] [RHEA:67812]
Step 2 of 6: UDP-3-O-acyl-N-acetylglucosamine deacetylase (EC 3.5.1.108). Genes: lpxC (GM668_07165, A0A6L6PY59)
  a UDP-3-O-[(3R)-3-hydroxyacyl]-N-acetyl-alpha-D-glucosamine + H2O = a UDP-3-O-[(3R)-3-hydroxyacyl]-alpha-D-glucosamine + acetate [RHEA:67816]
Step 4 of 6: UDP-2,3-diacylglucosamine diphosphatase (EC 3.6.1.54). Genes: lpxH (GM668_21190, A0A6L6Q5N2)
  UDP-2-N,3-O-bis[(3R)-3-hydroxytetradecanoyl]-alpha-D-glucosamine + H2O = 2-N,3-O-bis[(3R)-3-hydroxytetradecanoyl]-alpha-D-glucosaminyl 1-phosphate + UMP + 2 H(+) [RHEA:25213]
Step 6 of 6: tetraacyldisaccharide 4'-kinase (EC 2.7.1.130). Genes: lpxK (GM668_18420, A0A6L6Q3P2)
  a lipid A disaccharide + ATP = a lipid IVA + ADP + H(+) [RHEA:67840]
